CMP-3-deoxy-D-manno-octulosonate biosynthesis in Aestuariirhabdus litorea

Class: Nucleotide-sugar biosynthesis. Proteins placed by automatic annotation (unreviewed entries).

Sub-pathway: CMP-3-deoxy-D-manno-octulosonate from 3-deoxy-D-manno-octulosonate and CTP
Step 1 of 1: 3-deoxy-manno-octulosonate cytidylyltransferase (EC 2.7.7.38). Genes: kdsB (D0544_06175, A0A3P3VPN5)
  3-deoxy-alpha-D-manno-oct-2-ulosonate + CTP = CMP-3-deoxy-beta-D-manno-octulosonate + diphosphate [RHEA:23448]
